L-methionine biosynthesis via salvage pathway in Pseudomethylobacillus aquaticus

Class: Amino-acid biosynthesis. Proteins placed by automatic annotation (unreviewed entries).

Sub-pathway: L-methionine from S-methyl-5-thio-alpha-D-ribose 1-phosphate
Step 1 of 6: S-methyl-5-thioribose-1-phosphate isomerase (EC 5.3.1.23). Genes: mtnA (ED236_01635, A0A3N0V5W5)
  5-(methylsulfanyl)-alpha-D-ribose 1-phosphate = 5-(methylsulfanyl)-D-ribulose 1-phosphate [RHEA:19989]
  5-deoxy-alpha-D-ribose 1-phosphate = 5-deoxy-D-ribulose 1-phosphate [RHEA:61296]
